Pathway: Quorum sensing - Streptococcus pseudopneumoniae
KEGG pathway std02024
Organism: Streptococcus pseudopneumoniae (Prokaryotes > Bacteria > Bacilli > Streptococcus)
Genes are placed on KEGG's reference pathway by orthology. The organism may not use every step.
Class: Cellular Processes > Cellular community - prokaryotes

Quorum sensing (QS) is a regulatory system that allows bacteria to share information about cell density and adjust gene expression accordingly. All QS bacteria produce and release chemical signal molecules called autoinducers (AIs) that increase in concentration as a function of cell density. The most commonly studied AIs belong to one of the following three categories: acylated homoserine lactones, also referred to as AI-1, used by Gram-negative bacteria; peptide signals, used by Gram-positive bacteria; and AI-2, used by both Gram-negative and Gram-positive bacteria. QS can be divided into at least 4 steps: production of AIs by the bacterial cell; release of AIs, either actively or passively, into the surrounding environment; recognition of AIs by specific receptors; and leading to changes in gene regulation once they exceed a threshold concentration. The processes controlled by QS include virulence, competence, conjugation, antibiotic production, motility, sporulation, and biofilm formation.

## Interactions and regulation (reference wiring, genes placed by orthology)
* SPPN_08880 [agrC] activates SPPN_08885 [agrA] by phosphorylation.
* SPPN_08885 [agrA] induces expression of SPPN_08885 [agrA] and SPPN_08880 [agrC].
* SPPN_11375 [comC] is linked to SPPN_00615 [comD]/SPPN_11370 [comD] via CSP/CSP.
* SPPN_00615 [comD]/SPPN_11370 [comD] activates SPPN_00620 [comE]/SPPN_11365 [comE] by phosphorylation.
* SPPN_00620 [comE]/SPPN_11365 [comE] induces expression of SPPN_11375 [comC], SPPN_00615 [comD]/SPPN_11370 [comD], SPPN_00620 [comE]/SPPN_11365 [comE] and SPPN_08840 [blpL].
* SPPN_00620 [comE]/SPPN_11365 [comE] indirectly activates SPPN_00070 [comX1_2]/SPPN_10310 [comX1_2].
* Oxygen activates SPPN_04095 [ciaH].
* SPPN_04095 [ciaH] activates SPPN_04090 [ciaR] by phosphorylation.
* SPPN_04090 [ciaR] represses expression of SPPN_11375 [comC], SPPN_00615 [comD]/SPPN_11370 [comD] and SPPN_00620 [comE]/SPPN_11365 [comE].
* SPPN_00720 [comR]/SPPN_10205 [comR]/SPPN_10355 [comR] induces expression of SPPN_00070 [comX1_2]/SPPN_10310 [comX1_2].
* SPPN_08875 [blpC] is linked to SPPN_08880 [agrC] via Blp.
* SPPN_08885 [agrA] induces expression of SPPN_08865 [blpA], SPPN_08870 [blpB] and SPPN_08875 [blpC].
* SPPN_02355 [luxS] is linked to R-THMF (relation type not given).
* SPPN_08885 [agrA] induces expression of SPPN_02270 [sspA]/SPPN_10050 [sspA].

## Genes
* SPPN_02355: S-ribosylhomocysteinase [K07173; EC 4.4.1.21]
* SPPN_08560: anthranilate synthase component I [K01657; EC 4.1.3.27]
* SPPN_08555: anthranilate synthase component II [K01658; EC 4.1.3.27]
* SPPN_08320: phospho-2-dehydro-3-deoxyheptonate aldolase [K01626; EC 2.5.1.54]
* SPPN_08325: phospho-2-dehydro-3-deoxyheptonate aldolase [K01626; EC 2.5.1.54]
* SPPN_03625: osmosensitive K+ channel response regulator [K07667]
* SPPN_03800: branched-chain amino acid ABC transporter, amino acid-binding protein [K01999]
* SPPN_03805: ABC transporter membrane-spanning permease-branched chain amino acid transport [K01997]
* SPPN_03810: branched-chain amino acid ABC transporter permease [K01998]
* SPPN_03815: branched-chain amino acid transport system ATP-binding protein [K01995]
* SPPN_03820: leucine/isoleucine/valine transporter ATP-binding subunit [K01996]
* SPPN_01600: riboflavin biosynthesis protein RibD [K11752; EC 3.5.4.26, 1.1.1.193]
* SPPN_08880: sensor histidine kinase BlpH [K07706; EC 2.7.13.3]
* SPPN_08885: response regulator [K07707]
* SPPN_02090: thiol-activated cytolysin [K11031]
* SPPN_06270: pneumolysin [K11031]
* SPPN_09795: pneumolysin [K11031]
* SPPN_11375: competence-stimulating peptide type 1 [K12415]
* SPPN_00750: transport ATP-binding protein ComA [K12292; EC 3.4.22.-]
* SPPN_00755: transport protein ComB [K12293]
* SPPN_00615: histidine kinase [K12294; EC 2.7.13.3]
* SPPN_11370: ComD [K12294; EC 2.7.13.3]
* SPPN_00620: response regulator [K12295]
* SPPN_11365: LytR/AlgR family response regulator [K12295]
* SPPN_08840: hypothetical protein [K20341]
* SPPN_04095: signal transduction histidine kinase [K14982; EC 2.7.13.3]
* SPPN_04090: CheY-like receiver/winged-helix DNA-binding domain-containing response regulator [K14983]
* SPPN_02180: oligopeptide binding protein [K15580]
* SPPN_02375: AliB-like protein [K15580]
* SPPN_02500: oligopeptide ABC transporter periplasmic protein [K15580]
* SPPN_07490: oligopeptide ABC superfamily transporter ATP-binding protein [K15580]
* SPPN_02505: oligopeptide transport system permease protein AmiC [K15581]
* SPPN_02510: ABC transporter membrane-spanning permease-oligopeptide transport [K15582]
* SPPN_02515: ABC superfamily transporter ATP-binding protein [K15583]
* SPPN_02520: ABC transporter ATP-binding protein-oligopeptide transport [K10823]
* SPPN_00720: transcriptional regulator, XRE-family protein [K20342]
* SPPN_10205: transcriptional regulator PlcR [K20342]
* SPPN_10355: transcriptional regulator PlcR [K20342]
* SPPN_00070: hypothetical protein [K12296]
* SPPN_10310: hypothetical protein [K12296]
* SPPN_08875: peptide pheromone BlpC [K20343]
* SPPN_08865: ABC transporter ATP-binding protein BlpA [K20344]
* SPPN_08870: BlpC ABC transporter [K20345]
* SPPN_10450: regulatory protein [K20374]
* SPPN_05785: tagatose 1,6-diphosphate aldolase [K01635; EC 4.1.2.40]
* SPPN_10135: OxaA-like protein precursor [K03217]
* SPPN_10395: oxaA1 [K03217]
* SPPN_02270: V8-like Glu-specific endopeptidase [K01318; EC 3.4.21.19]
* SPPN_10050: choline binding protein G [K01318; EC 3.4.21.19]
* secE (SPPN_10320): preprotein translocase subunit SecE [K03073]
* secG (SPPN_04920): preprotein translocase subunit SecG [K03075]
* secY (SPPN_01875): preprotein translocase subunit SecY [K03076]
* yajC (SPPN_10375): preprotein translocase subunit YajC [K03210]
* SPPN_08330: preprotein translocase subunit SecA [K03070; EC 7.4.2.8]
* SPPN_06060: signal recognition particle-docking protein FtsY [K03110]
* SPPN_04730: signal recognition particle protein [K03106; EC 3.6.5.4]
